MapMan bin: Protein modification > glycosylation > N-linked glycosylation > complex N-glycan maturation > alpha-1,4-fucosyltransferase
Species: Oryza sativa Kitaake
Database: MapMan bin assignment (PLAZA 5.0)
Identifier: 18.1.1.6.10
Parent bin: Protein modification > glycosylation > N-linked glycosylation > complex N-glycan maturation

Genes assigned to this bin (2):
- OsKitaake04g133300
- OsKitaake12g051300
